A KEGG organism pathway
Organism: Clostridium neonatale (Prokaryotes > Bacteria > Clostridia > Clostridium)
Projected from a reference pathway through KEGG orthologs, so not all of it need apply to this organism.

## Reactions
* Anthraniloyl-CoA => 2-Methylquinolin-4-ol. Anthraniloyl-CoA + 2 Malonyl-CoA <=> 2-Methylquinolin-4-ol + 3 CO2 + 3 CoA (R12049, EC 2.3.1.-). Catalysed by acyl carrier protein: acpP (CNEO_3356), acpP (CNEO_3456).
* Phosphoenolpyruvate <=> 3-Phosphonopyruvate (R00661, EC 5.4.2.9). Catalysed by phosphoenolpyruvate phosphomutase / 2-hydroxyethylphosphonate cytidylyltransferase: ppm (CNEO_1087).
* 3-Phosphonopyruvate => Phosphonoacetaldehyde. 3-Phosphonopyruvate <=> Phosphonoacetaldehyde + CO2 (R04053, EC 4.1.1.82). Catalysed by phosphonopyruvate decarboxylase: ppd (CNEO_1088).
* 2-Hydroxyethylphosphonate => Cytidine 5'-{[hydroxy(2-hydroxyethyl)phosphonoyl]phosphate}. 2-Hydroxyethylphosphonate + CTP <=> Cytidine 5'-{[hydroxy(2-hydroxyethyl)phosphonoyl]phosphate} + Diphosphate (R12498, EC 2.7.7.104). Catalysed by phosphoenolpyruvate phosphomutase / 2-hydroxyethylphosphonate cytidylyltransferase: ppm.

This pathway is Biosynthesis of various antibiotics - Clostridium neonatale.
KEGG pathway cnn00998
Class: Metabolism > Biosynthesis of other secondary metabolites
